A KEGG organism pathway
Organism: Capsella rubella (pink shepherd's-purse) (Eukaryotes > Plants > Eudicots > Mustard family)
Genes are placed on KEGG's reference pathway by orthology. The organism may not use every step.

Reaction sequence 1
1. Phosphoenolpyruvate => Oxaloacetate. Orthophosphate + Oxaloacetate <=> H2O + Phosphoenolpyruvate + CO2 (R00345, EC 4.1.1.31). Catalysed by phosphoenolpyruvate carboxylase: 17887798, 17893851, 17894524, 17897085, 17898308.
2. Oxaloacetate <=> (S)-Malate. (S)-Malate + NADP+ <=> Oxaloacetate + NADPH + H+ (R00343, EC 1.1.1.82). Catalysed by malate dehydrogenase (NADP+): 17876624.
3. (S)-Malate <=> Pyruvate + CO2. (S)-Malate + NADP+ <=> Pyruvate + CO2 + NADPH + H+ (R00216, EC 1.1.1.40). Catalysed by malate dehydrogenase (oxaloacetate-decarboxylating)(NADP+): 17882343, 17882467, 17891793, 17895243.
4. Pyruvate <=> Phosphoenolpyruvate. ATP + Pyruvate + Orthophosphate <=> AMP + Phosphoenolpyruvate + Diphosphate (R00206, EC 2.7.9.1). Catalysed by pyruvate, orthophosphate dikinase: 17878315.

Reaction sequence 2
1. Pyruvate + Thiamin diphosphate => 2-(alpha-Hydroxyethyl)thiamine diphosphate. Pyruvate + Thiamin diphosphate <=> 2-(alpha-Hydroxyethyl)thiamine diphosphate + CO2 (R00014, EC 1.2.4.1). Catalysed by pyruvate dehydrogenase E1 component subunit alpha: 17895201, 17896947, 17898862; pyruvate dehydrogenase E1 component subunit beta: 17875054, 17889257, 17897316.
2. 2-(alpha-Hydroxyethyl)thiamine diphosphate + Enzyme N6-(lipoyl)lysine <=> [Dihydrolipoyllysine-residue acetyltransferase] S-acetyldihydrolipoyllysine + Thiamin diphosphate (R03270, EC 1.2.4.1). Catalysed by pyruvate dehydrogenase E1 component subunit alpha: 17895201, 17896947, 17898862; pyruvate dehydrogenase E1 component subunit beta: 17875054, 17889257, 17897316.
3. [Dihydrolipoyllysine-residue acetyltransferase] S-acetyldihydrolipoyllysine <=> Acetyl-CoA + Enzyme N6-(dihydrolipoyl)lysine. Acetyl-CoA + Enzyme N6-(dihydrolipoyl)lysine <=> CoA + [Dihydrolipoyllysine-residue acetyltransferase] S-acetyldihydrolipoyllysine (R02569, EC 2.3.1.12). Catalysed by pyruvate dehydrogenase E2 component (dihydrolipoyllysine-residue acetyltransferase): 17885786, 17886636, 17893450, 17897677, 17899372.
  Alternative to steps 1-3: Pyruvate => Acetyl-CoA. Pyruvate + CoA + NAD+ <=> Acetyl-CoA + CO2 + NADH + H+ (R00209, EC 1.2.1.104). Catalysed by pyruvate dehydrogenase E1 component subunit alpha: 17895201, 17896947, 17898862; pyruvate dehydrogenase E1 component subunit beta: 17875054, 17889257, 17897316; dihydrolipoyl dehydrogenase: 17880512, 17890612, 17893862, 17899685; pyruvate dehydrogenase E2 component (dihydrolipoyllysine-residue acetyltransferase): 17885786, 17886636, 17893450, 17897677, 17899372.
4. Enzyme N6-(dihydrolipoyl)lysine <=> Enzyme N6-(lipoyl)lysine. Enzyme N6-(dihydrolipoyl)lysine + NAD+ <=> Enzyme N6-(lipoyl)lysine + NADH + H+ (R07618, EC 1.8.1.4). Catalysed by dihydrolipoyl dehydrogenase: 17880512, 17890612, 17893862, 17899685.

Further reactions
  Oxaloacetate <=> (S)-Malate. (S)-Malate + NAD+ <=> Oxaloacetate + NADH + H+ (R00342, EC 1.1.1.37). Catalysed by malate dehydrogenase: 111832567, 17874770, 17875863; malate dehydrogenase: 17885016, 17888110, 17893797, 17900923.
  Phosphoenolpyruvate => Pyruvate. ATP + Pyruvate <=> ADP + Phosphoenolpyruvate (R00200, EC 2.7.1.40). Catalysed by pyruvate kinase: 111830727, 17875041, 17876091, 17876756, 17877825, 17883233, 17885076, 17885232, 17888500, 17891034, 17893703, 17900850.
  Acetyl phosphate => Acetate. Acetyl phosphate + H2O <=> Acetate + Orthophosphate (R00317, EC 3.6.1.7). Catalysed by acylphosphatase: 17884043.
  Acetate <=> Acetyl adenylate. ATP + Acetate <=> Diphosphate + Acetyl adenylate (R00316, EC 6.2.1.1). Catalysed by acetyl-CoA synthetase: 17878350; acetate/butyrate---CoA ligase: 17893002.
  Acetyl adenylate <=> Acetyl-CoA. Acetyl adenylate + CoA <=> AMP + Acetyl-CoA (R00236, EC 6.2.1.1). Catalysed by acetyl-CoA synthetase: 17878350; acetate/butyrate---CoA ligase: 17893002.
  Acetyl-CoA => Acetoacetyl-CoA. 2 Acetyl-CoA <=> CoA + Acetoacetyl-CoA (R00238, EC 2.3.1.9). Catalysed by acetyl-CoA C-acetyltransferase: 17874773, 17875265.
  Acetyl-CoA => (S)-Malate. (S)-Malate + CoA <=> Acetyl-CoA + H2O + Glyoxylate (R00472, EC 2.3.3.9). Catalysed by malate synthase: 17881132.
  (S)-Malate <=> Pyruvate. (S)-Malate + NAD+ <=> Pyruvate + CO2 + NADH + H+ (R00214, EC 1.1.1.39). Catalysed by malate dehydrogenase (decarboxylating): 17882677, 17890615.
  Acetyl-CoA => Malonyl-CoA. ATP + Acetyl-CoA + HCO3- <=> ADP + Orthophosphate + Malonyl-CoA (R00742, EC 6.4.1.2). Catalysed by acetyl-CoA carboxylase, biotin carboxylase subunit: 17879147; acetyl-CoA carboxylase carboxyl transferase subunit alpha: 17888450; acetyl-CoA carboxylase carboxyl transferase subunit beta: accD (25194289); acetyl-CoA carboxylase biotin carboxyl carrier protein: 17882489, 17883556; acetyl-CoA carboxylase / biotin carboxylase 1: 17899993, 17900158.
  Acetyl-CoA => alpha-Isopropylmalate. alpha-Isopropylmalate + CoA <=> Acetyl-CoA + 3-Methyl-2-oxobutanoic acid + H2O (R01213, EC 2.3.3.13). Catalysed by 2-isopropylmalate synthase: 17894344, 17899709.
  (R)-Lactate => Pyruvate. (R)-Lactate + 2 Ferricytochrome c <=> Pyruvate + 2 Ferrocytochrome c + 2 H+ (R00197, EC 1.1.2.4). Catalysed by D-lactate dehydrogenase (cytochrome): 17883754.
  Oxaloacetate <=> Phosphoenolpyruvate. ATP + Oxaloacetate <=> ADP + Phosphoenolpyruvate + CO2 (R00341, EC 4.1.1.49). Catalysed by phosphoenolpyruvate carboxykinase (ATP): 17877231, 17879687.
  Phosphoenolpyruvate => Pyruvate. Nucleoside triphosphate + Pyruvate <=> NDP + Phosphoenolpyruvate (R02320, EC 2.7.1.40). Catalysed by pyruvate kinase: 111830727, 17875041, 17876091, 17876756, 17877825, 17883233, 17885076, 17885232, 17888500, 17891034, 17893703, 17900850.
  (S)-Malate <=> Fumarate. (S)-Malate <=> Fumarate + H2O (R01082, EC 4.2.1.2). Catalysed by fumarate hydratase, class II: 17874964, 17889345.
  (S)-Lactate <=> Pyruvate. (S)-Lactate + NAD+ <=> Pyruvate + NADH + H+ (R00703, EC 1.1.1.27). Catalysed by L-lactate dehydrogenase: 17880878.
  Ethanol <=> Acetaldehyde. Ethanol + NADP+ <=> Acetaldehyde + NADPH + H+ (R00746, EC 1.1.1.2). Catalysed by alcohol dehydrogenase (NADP+): 17884467, 17890130.
  Acetaldehyde <=> Acetate. Acetaldehyde + NAD+ + H2O <=> Acetate + NADH + H+ (R00710, EC 1.2.1.3). Catalysed by aldehyde dehydrogenase (NAD+): 17878325, 17880631, 17887024, 17890621, 17897436, 17900088; aldehyde dehydrogenase family 7 member A1: 17897673.
  Ethanol <=> Acetaldehyde. Ethanol + NAD+ <=> Acetaldehyde + NADH + H+ (R00754, EC 1.1.1.1). Catalysed by S-(hydroxymethyl)glutathione dehydrogenase / alcohol dehydrogenase: 17876385, 17876706, 17878153, 17896790, 17897077; alcohol dehydrogenase class-P: 17883670, 17895484, 17895941, 17897714.
  (R)-S-Lactoylglutathione => (R)-Lactate. (R)-S-Lactoylglutathione + H2O <=> Glutathione + (R)-Lactate (R01736, EC 3.1.2.6). Catalysed by hydroxyacylglutathione hydrolase: 17887876, 17890121, 17891454, 17897861.
  Methylglyoxal => (R)-Lactate. (R)-Lactate <=> Methylglyoxal + H2O (R09796, EC 4.2.1.130). Catalysed by D-lactate dehydratase: 17887335, 17890045, 17893619.
  (R)-S-Lactoylglutathione <=> Methylglyoxal. (R)-S-Lactoylglutathione <=> Glutathione + Methylglyoxal (R02530, EC 4.4.1.5). Catalysed by lactoylglutathione lyase: 17896522, 17897507, 17899948.

This pathway is Pyruvate metabolism - Capsella rubella (pink shepherd's-purse).
KEGG pathway crb00620
Class: Metabolism > Carbohydrate metabolism

Modules complete in this genome
  C4-dicarboxylic acid cycle, NADP - malic enzyme type (M00172)
  CAM (Crassulacean acid metabolism), dark (M00168)
  Pyruvate oxidation, pyruvate => acetyl-CoA (M00307)
  CAM (Crassulacean acid metabolism), light (M00169)
